One subsystem of Gut microbiome atlas model msp_1180, a genome-scale metabolic model of unclassified RF39 Mollicutes (metagenomic species pangenome msp_1180): 3 reactions.
The model file names no subsystems; reactions are grouped by the subsystem or pathway that their identifiers have in BiGG, VMH, KEGG or MetaCyc, so a group may be only a fragment of its pathway.

1. Pyruvate:carbon-dioxide ligase (ADP-forming), EC 6.4.1.1
   ATP + Pyruvate + H2CO3 <-> ADP + Phosphate + Oxaloacetate + H+  (cytosol)

2. Isocitrate:NAD+ oxidoreductase (decarboxylating), EC 1.1.1.41, 1.1.1.286
   NAD + Isocitrate -> NADH + CO2 + 2-Oxoglutarate  (cytosol)

3. Succinate:ubiquinone oxidoreductase, EC 1.3.5.1
   Succinate + Q <-> Fumarate + QH2  (cytosol)

Subsystem: Citrate cycle (TCA cycle)